# Cytoskeleton organisation > microtubular network > microtubule Tubulin heterodimer formation > Augmin gamma-Tubulin Ring Complex recruiting complex > component AUG2

Organism: Oryza sativa ssp. japonica
Source: MapMan bin assignment (PLAZA 5.0)

Genes assigned to this bin (1):
- LOC4344920 (AUGMIN subunit 2)

Identifier: 20.1.2.2.2
Parent bin: Cytoskeleton organisation > microtubular network > microtubule Tubulin heterodimer formation > Augmin gamma-Tubulin Ring Complex recruiting complex
